A KEGG organism pathway
Organism: Rhizobium tropici (Prokaryotes > Bacteria > Alphaproteobacteria > Rhizobium)
Genes are placed on KEGG's reference pathway by orthology. The organism may not use every step.

Interactions and regulation (reference wiring, genes placed by orthology):
Key: -> activation, -| inhibition, => induced expression, =| repressed expression, --- binding, -+- dissociation, ..> indirect effect, -/- lost interaction, ... state change.
UDPMurNAc(oyl-L-Ala-D-gamma-Glu-L-Lys-D-Ala-D-Ala) -| RTCIAT899_PC04370 [ampR]
RTCIAT899_PC04370 [ampR] =| RTCIAT899_PC04360 [ampC]
RTCIAT899_CH07905 [nagZ] -| RTCIAT899_PC04370 [ampR] (indirect effect)
RTCIAT899_PC04360 [ampC] -| beta-Lactam antibiotics
beta-Lactam antibiotics -| RTCIAT899_CH00760 [mrcA]/RTCIAT899_CH05420 [mrcA]/RTCIAT899_CH07260 [mrcA]; RTCIAT899_CH11390 [ftsI]/RTCIAT899_PC00015 [ftsI]; the complex of RTCIAT899_CH13790 [acrB] group (RTCIAT899_CH13790 [acrB], RTCIAT899_CH17540 [acrB], RTCIAT899_PB02695 [acrB], RTCIAT899_PC01415 [acrB], RTCIAT899_PC09500 [acrB]) + RTCIAT899_CH13785 [acrA] group (RTCIAT899_CH13785 [acrA], RTCIAT899_CH17535 [acrA], RTCIAT899_PB02700 [acrA], RTCIAT899_PC01420 [acrA], RTCIAT899_PC09505 [acrA])
beta-Lactam antibiotics -> RTCIAT899_CH13070 [oppA] group (RTCIAT899_CH13070 [oppA], RTCIAT899_CH13075 [oppB], RTCIAT899_CH13080 [oppC], RTCIAT899_CH13085 [oppD], RTCIAT899_CH13090 [oppF]) (indirect effect)
RTCIAT899_CH13070 [oppA] group -> RTCIAT899_CH07905 [nagZ] (indirect effect)
RTCIAT899_CH05265 [penP]/RTCIAT899_PC04365 [penP] -| beta-Lactam antibiotics

Genes:
RTCIAT899_CH07905: glycosyl hydrolase [K01207; EC 3.2.1.52]
RTCIAT899_PC04370: HTH-type transcriptional activator AmpR [K17850]
RTCIAT899_PC04360: beta-lactamase family protein [K01467; EC 3.5.2.6]
RTCIAT899_CH13070: periplasmic oligopeptide-binding protein [K15580]
RTCIAT899_CH13075: oligopeptide transport system permease protein OppB [K15581]
RTCIAT899_CH13080: oligopeptide transport system permease protein OppC [K15582]
RTCIAT899_CH13085: oligopeptide transport ATP-binding protein OppD [K15583]
RTCIAT899_CH13090: oligopeptide transport ATP-binding protein OppF [K10823]
RTCIAT899_CH05265: beta-lactamase family protein [K17836; EC 3.5.2.6]
RTCIAT899_PC04365: beta-lactamase family protein [K17836; EC 3.5.2.6]
RTCIAT899_CH13785: resistance nodulation cell division (RND) efflux pump, MFP component [K03585]
RTCIAT899_CH17535: resistance nodulation cell division (RND) drug efflux pump, MFP component [K03585]
RTCIAT899_PB02700: NolF-like resistance nodulation cell division (RND) efflux pump, MFP component [K03585]
RTCIAT899_PC01420: resistance nodulation cell division (RND) drug efflux pump, MFP component [K03585]
RTCIAT899_PC09505: putative RND efflux transporter, MFP subunit [K03585]
RTCIAT899_CH13790: resistance nodulation cell division (RND) efflux pump, inner membrane component [K18138]
RTCIAT899_CH17540: resistance nodulation cell division (RND) drug efflux pump, inner membrane component [K18138]
RTCIAT899_PB02695: NolG-like resistance nodulation cell division (RND) efflux pump, inner membrane component [K18138]
RTCIAT899_PC01415: resistance nodulation cell division (RND) drug efflux pump, inner membrane component [K18138]
RTCIAT899_PC09500: putative RND efflux transporter [K18138]
RTCIAT899_PC01430: integral membrane sensor signal transduction histidine kinase [K18143; EC 2.7.13.3]
RTCIAT899_PC07590: periplasmic sensor signal transduction histidine kinase [K18143; EC 2.7.13.3]
RTCIAT899_PC01425: two-component transcriptional regulator [K18144]
RTCIAT899_PC07585: two-component transcriptional regulator [K18144]
RTCIAT899_CH00760: penicillin-binding protein 1A [K05366; EC 2.4.99.28, 3.4.16.4]
RTCIAT899_CH05420: cell wall biosynthesis penicillin-binding protein [K05366; EC 2.4.99.28, 3.4.16.4]
RTCIAT899_CH07260: penicillin-binding protein 1A [K05366; EC 2.4.99.28, 3.4.16.4]
RTCIAT899_CH11390: cell division penicillin-binding protein [K03587; EC 3.4.16.4]
RTCIAT899_PC00015: cell division penicillin-binding protein [K03587; EC 3.4.16.4]

The pathway described above: beta-Lactam resistance - Rhizobium tropici
KEGG pathway rtr01501
Class: Human Diseases > Drug resistance: antimicrobial
